Organism: Onchocerca ochengi. Proteins placed by automatic annotation (unreviewed entries).

Sub-pathway: glutathione from L-cysteine and L-glutamate
Step 1 of 2: glutamate--cysteine ligase (EC 6.3.2.2). Genes: NOO_LOCUS10512 (A0A182EQU7), NOO_LOCUS11423 (A0A182ETE8), NOO_LOCUS11266 (A0A3P7KFA2)
  L-cysteine + L-glutamate + ATP = gamma-L-glutamyl-L-cysteine + ADP + phosphate + H(+) [RHEA:13285]
Step 2 of 2: glutathione synthase (EC 6.3.2.3). Genes: NOO_LOCUS3553 (A0A182E6B5)
  gamma-L-glutamyl-L-cysteine + glycine + ATP = glutathione + ADP + phosphate + H(+) [RHEA:13557]

Not placed at a step:
Other members. Genes: NOO_LOCUS3613 (A0A182E6H5)

Pathway: glutathione biosynthesis (sulfur metabolism) in Onchocerca ochengi.
